Pathway: Glycosylphosphatidylinositol (GPI)-anchor biosynthesis - Torulaspora delbrueckii
KEGG pathway tdl00563
Organism: Torulaspora delbrueckii (Eukaryotes > Fungi > Ascomycetes > Saccharomycetes)
Projected from a reference pathway through KEGG orthologs, so not all of it need apply to this organism.
Class: Metabolism > Glycan biosynthesis and metabolism

Cell surface proteins can be attached to the cell membrane via the glycolipid structure called glycosylphosphatidylinositol (GPI) anchor. Hundreds of GPI-anchored proteins have been identified in many eukaryotes ranging from protozoa and fungi to mammals. All protein-linked GPI anchors share a common core structure, characterized by the substructure Man (a1-4) GlcN (a1-6) myo-inositol-1P-lipid. Biosynthesis of GPI anchors proceeds in three stages: (i) preassembly of a GPI precursor in the ER membrane, (ii) attachment of the GPI to the C-terminus of a newly synthesized protein in the lumen of the ER, and (iii) lipid remodeling and/or carbohydrate side-chain modifications in the ER and the Golgi. Defects of GPI anchor biosynthesis gene result in a genetic disorder, paroxysmal nocturnal hemoglobinuria.

## GPI-anchor biosynthesis, core oligosaccharide (module M00065, complete in this genome)
1) 1-Phosphatidyl-D-myo-inositol => (GlcNAc)1 (Ino-P)1. UDP-N-acetyl-D-glucosamine + 1-Phosphatidyl-D-myo-inositol <=> UDP + G00143 (R05916, EC 2.4.1.198). Catalysed by phosphatidylinositol N-acetylglucosaminyltransferase subunit A: TDEL0A06480 (TDEL_0A06480); phosphatidylinositol N-acetylglucosaminyltransferase subunit H: TDEL0C03810 (TDEL_0C03810); phosphatidylinositol N-acetylglucosaminyltransferase subunit C: TDEL0B03010 (TDEL_0B03010); phosphatidylinositol N-acetylglucosaminyltransferase subunit Q: TDEL0G01390 (TDEL_0G01390); phosphatidylinositol N-acetylglucosaminyltransferase subunit P: TDEL0A04120 (TDEL_0A04120); phosphatidylinositol N-acetylglucosaminyltransferase ERI1 subunit: TDEL0A05200 (TDEL_0A05200).
2) (GlcNAc)1 (Ino-P)1 => (GlcN)1 (Ino-P)1. G00143 + H2O <=> G00144 + Acetate (R05917, EC 3.5.1.89). Catalysed by N-acetylglucosaminylphosphatidylinositol deacetylase: TDEL0B00520 (TDEL_0B00520).
3) (GlcN)1 (Ino-P)1 => (GlcN)1 (Ino(acyl)-P)1. G00144 + Palmitoyl-CoA <=> G00145 + CoA (R05918, EC 2.3.-.-). Catalysed by glucosaminylphosphatidylinositol acyltransferase: TDEL0D01430 (TDEL_0D01430).
4) (GlcN)1 (Ino(acyl)-P)1 => (GlcN)1 (Ino(acyl)-P)1 (Man)1. Dolichyl phosphate D-mannose + G00145 <=> Dolichyl phosphate + G00146 (R05919, EC 2.4.1.-). Catalysed by GPI mannosyltransferase 1 subunit M: TDEL0E04830 (TDEL_0E04830); GPI mannosyltransferase 1 subunit X: TDEL0C06890 (TDEL_0C06890).
5) (GlcN)1 (Ino(acyl)-P)1 (Man)1 <=> (GlcN)1 (Ino(acyl)-P)1 (Man)2. G00146 + Dolichyl phosphate D-mannose <=> G13128 + Dolichyl phosphate (R12350, EC 2.4.1.-). Catalysed by GPI mannosyltransferase 2: TDEL0D04210 (TDEL_0D04210).
6) (GlcN)1 (Ino(acyl)-P)1 (Man)2 <=> (GlcN)1 (Ino(acyl)-P)1 (Man)2 (EtN)1 (P)1. G13128 + Phosphatidylethanolamine <=> G00148 + 1,2-Diacyl-sn-glycerol (R12351, EC 2.7.-.-). Catalysed by GPI ethanolamine phosphate transferase 1: TDEL0C03690 (TDEL_0C03690).
7) (GlcN)1 (Ino(acyl)-P)1 (Man)2 (EtN)1 (P)1 => (GlcN)1 (Ino(acyl)-P)1 (Man)3 (EtN)1 (P)1. Dolichyl phosphate D-mannose + G00148 <=> Dolichyl phosphate + G00149 (R05922, EC 2.4.1.-). Catalysed by GPI mannosyltransferase 3: TDEL0G02650 (TDEL_0G02650).
8) (GlcN)1 (Ino(acyl)-P)1 (Man)3 (EtN)1 (P)1 => (GlcN)1 (Ino(acyl)-P)1 (Man)3 (EtN)2 (P)2. Phosphatidylethanolamine + G00149 <=> 1,2-Diacyl-sn-glycerol + G13044 (R08107, EC 2.7.-.-). Catalysed by GPI ethanolamine phosphate transferase 2/3 subunit F: TDEL0E03070 (TDEL_0E03070); GPI ethanolamine phosphate transferase 3 subunit O: TDEL0F01690 (TDEL_0F01690).
9) (GlcN)1 (Ino(acyl)-P)1 (Man)3 (EtN)2 (P)2 => (GlcN)1 (Ino(acyl)-P)1 (Man)3 (EtN)3 (P)3. Phosphatidylethanolamine + G13044 <=> 1,2-Diacyl-sn-glycerol + G13152 (R12702, EC 2.7.-.-). Catalysed by GPI ethanolamine phosphate transferase 2/3 subunit F: TDEL0E03070; ethanolamine phosphate transferase 2 subunit G: TDEL0D01860 (TDEL_0D01860).

## GPI-anchor remodeling (module M00983, partly present)
1) C22970 => C22971. C22970 + H2O <=> C22971 + Hexadecanoic acid (R13398, EC 3.-.-.-). Catalysed by GPI inositol-deacylase: TDEL0C00720 (TDEL_0C00720).
2) C22971 => C22963. C22971 + H2O <=> C22963 + Ethanolamine phosphate (R13399, EC 3.1.-.-). Catalysed by ethanolamine phosphate phosphodiesterase: TDEL0F05070 (TDEL_0F05070).
3) C22963 => C22964. C22963 + H2O <=> C22964 + Unsaturated fatty acid (R13394, EC 3.1.1.-). Catalysed by post-GPI attachment to proteins factor 3: TDEL0C06300 (TDEL_0C06300).
4) C22964 => C22965. Reaction R13396. No gene is listed for this step.

## Further reactions
(GlcN)1 (Ino-P)1 => 6-(alpha-D-glucosaminyl)-1D-myo-inositol. G00144 + H2O <=> 6-(alpha-D-glucosaminyl)-1D-myo-inositol + Phosphatidate (R06623, EC 3.1.4.50). Catalysed by glycosylphosphatidylinositol phospholipase D: TDEL0H01030 (TDEL_0H01030).
Dolichyl phosphate D-mannose + (GlcN)1 (Ino(acyl)-P)1 (Man)3 (EtN)1 (P)1 => (GlcN)1 (Ino(acyl)-P)1 (Man)4 (EtN)1 (P)1. Dolichyl phosphate D-mannose + G00149 <=> Dolichyl phosphate + G00140 (R07129, EC 2.4.1.-). Catalysed by GPI mannosyltransferase 4: TDEL0A03510 (TDEL_0A03510).
(GlcN)1 (Ino(acyl)-P)1 (Man)4 (EtN)1 (P)1 + Phosphatidylethanolamine => (GlcN)1 (Ino(acyl)-P)1 (Man)4 (EtN)2 (P)2. Phosphatidylethanolamine + G00140 <=> 1,2-Diacyl-sn-glycerol + G00141 (R05923, EC 2.7.-.-). Catalysed by GPI ethanolamine phosphate transferase 2/3 subunit F: TDEL0E03070; GPI ethanolamine phosphate transferase 3 subunit O: TDEL0F01690.
(GlcN)1 (Ino(acyl)-P)1 (Man)4 (EtN)2 (P)2 + Phosphatidylethanolamine => (GlcN)1 (Ino(acyl)-P)1 (Man)4 (EtN)3 (P)3. Phosphatidylethanolamine + G00141 <=> 1,2-Diacyl-sn-glycerol + G00151 (R05924, EC 2.7.-.-). Catalysed by GPI ethanolamine phosphate transferase 2/3 subunit F: TDEL0E03070; ethanolamine phosphate transferase 2 subunit G: TDEL0D01860.
C22972 => Hexadecanoic acid + C22966. C22972 + H2O <=> C22966 + Hexadecanoic acid (R12687, EC 3.-.-.-). Catalysed by GPI inositol-deacylase: TDEL0C00720.

## Other genes on the map
TDEL0F03880 (TDEL_0F03880): hypothetical protein [K05289]
TDEL0E02520 (TDEL_0E02520): hypothetical protein [K05290]
TDEL0A04080 (TDEL_0A04080): hypothetical protein [K05291]
TDEL0G00710 (TDEL_0G00710): hypothetical protein [K05292]
TDEL0H00330 (TDEL_0H00330): hypothetical protein [K05293]

## Modules complete in this genome
GPI-anchor biosynthesis, core oligosaccharide (M00065)
